Upstream protein: Foxo3
Organism: Mus musculus (translated from human by orthology)
Modification: phosphorylation
Evidence: text mining, prediction, high-throughput screens or automatic expansion of pathway diagrams; not curated as such by hand; the effect may be indirect
Protein name: Forkhead box protein O3

Proteins and sites reported downstream:
Atm: Ser1987 [REACH; PMID 22493319]
Foxo3: Ser7 [REACH; PMID 30690320]; Thr32 [REACH; PMID 21777391, 22988968, 28498799, 29017179]; Ser208 [REACH; PMID 30690320]; Ser252 [REACH; PMID 10102273, 21777391, 29017179]; Ser293 [REACH; PMID 29309929]; Ser314 [REACH; PMID 24558442]; Ser573 [REACH; PMID 30690320]
Shc1: Ser36 [REACH; PMID 25261981]
Stat3: Tyr704 [REACH; PMID 32030510]; Tyr705 [REACH; PMID 32030510]